Organism: Tetragenococcus muriaticus 3MR10-3. Proteins placed by automatic annotation (unreviewed entries).

Sub-pathway: L-seryl-tRNA(Sec) from L-serine and tRNA(Sec)
Step 1 of 1: serine--tRNA ligase (EC 6.1.1.11). Genes: serS (TMU3MR103_2163, A0A091CBS9)
  tRNA(Ser) + L-serine + ATP = L-seryl-tRNA(Ser) + AMP + diphosphate + H(+) [RHEA:12292]
  tRNA(Sec) + L-serine + ATP = L-seryl-tRNA(Sec) + AMP + diphosphate + H(+) [RHEA:42580]

Pathway: selenocysteinyl-tRNA(Sec) biosynthesis (aminoacyl-trna biosynthesis) in Tetragenococcus muriaticus 3MR10-3.
